Organism: Paracoccus haematequi. Proteins placed by automatic annotation (unreviewed entries).

Member: glucosamine-1-phosphate N-acetyltransferase (EC 2.3.1.157); UDP-N-acetylglucosamine diphosphorylase (EC 2.7.7.23). Genes: glmU_2 (PARHAE_03096, A0A3S5D477)
  alpha-D-glucosamine 1-phosphate + acetyl-CoA = N-acetyl-alpha-D-glucosamine 1-phosphate + CoA + H(+) [RHEA:13725]
  N-acetyl-alpha-D-glucosamine 1-phosphate + UTP + H(+) = UDP-N-acetyl-alpha-D-glucosamine + diphosphate [RHEA:13509]

Pathway: LPS lipid A biosynthesis (bacterial outer membrane biogenesis) in Paracoccus haematequi.
